One subsystem of 1202713.3 (emmamglass/ProbioticsAndWomensHealth), a genome-scale metabolic model of Paenalcaligenes suwonensis: 4 reactions and 15 genes.
The model file names no subsystems; reactions are grouped by the subsystem or pathway that their identifiers have in BiGG, VMH, KEGG or MetaCyc, so a group may be only a fragment of its pathway.
Gene identifiers with a prefix, such as rei:IE4771_CH02449, appear to be sequence matches in KEGG and can belong to other species.

reaction | equation | compartment | EC | gene rule | PMID
4-Glutathionyl Cyclophosphamide Hydrolase | Aldophosphamide + GSH <-> 4-Glutathionyl cyclophosphamide + H2O | cytosol | 2.5.1.18 | rei:IE4771_CH02449 or cthe:Chro_0852 or hoh:Hoch_1299 or phn:PAEH1_06455 or bbm:BN115_2241 or psi:S70_04110 or rot:FIV09_14930 or afq:AFA_12550 | -
2-phenyl-1,3-propanediol monocarbamate:NAD+ oxidoreductase | 2-Phenyl-1,3-propanediol monocarbamate + NAD <-> 3-Carbamoyl-2-phenylpropionaldehyde + NADH + H+ | cytosol | 1.1.1.1 | bxe:Bxe_C1266 or put:PT7_2764 or pca:Pcar_2506 or mlo:mlr1178 or bpe:BP0777 or bhz:ACR54_00695 or rpus:CFBP5875_06590 | -
4-hydroxy-5-phenyltetrahydro-1,3-oxazin-2-one:NAD+ oxidoreductase | 4-Hydroxy-5-phenyltetrahydro-1,3-oxazin-2-one + NAD -> 5-Phenyl-1,3-oxazinane-2,4-dione + NADH + H+ | cytosol | 1.1.1.1 | bxe:Bxe_C1266 or put:PT7_2764 or pca:Pcar_2506 or mlo:mlr1178 or bpe:BP0777 or bhz:ACR54_00695 or rpus:CFBP5875_06590 | -
alcophosphamide:NAD+ oxidoreductase | NADH + H+ + Aldophosphamide <-> Alcophosphamide + NAD | cytosol | 1.1.1.1 | bxe:Bxe_C1266 or put:PT7_2764 or pca:Pcar_2506 or mlo:mlr1178 or bpe:BP0777 or bhz:ACR54_00695 or rpus:CFBP5875_06590 | -

Genes: rei:IE4771_CH02449, cthe:Chro_0852, hoh:Hoch_1299, phn:PAEH1_06455, bbm:BN115_2241, psi:S70_04110, rot:FIV09_14930, afq:AFA_12550, bxe:Bxe_C1266, put:PT7_2764, pca:Pcar_2506, mlo:mlr1178, bpe:BP0777, bhz:ACR54_00695, rpus:CFBP5875_06590

Subsystem: Drug metabolism - cytochrome P450